Oxidative phosphorylation in Corynebacterium resistens DSM 45100

Class: Energy metabolism. Proteins placed by automatic annotation (unreviewed entries).

Member: cytochrome-c oxidase (EC 7.1.1.9). Genes: ctaD (CRES_0418, F8DY39)
  4 Fe(II)-[cytochrome c] + O2 + 8 H(+)(in) = 4 Fe(III)-[cytochrome c] + 2 H2O + 4 H(+)(out) [RHEA:11436]
